# Protein biosynthesis > mRNA quality control > NGD No-Go Decay > Ribosome-associated Quality Control (RQC) complex > component RQC1

Organism: Cardamine hirsuta
Source: MapMan bin assignment (PLAZA 5.0)

Genes assigned to this bin (1):
- CARHR142250

Identifier: 17.3.3.2.2
Parent bin: Protein biosynthesis > mRNA quality control > NGD No-Go Decay > Ribosome-associated Quality Control (RQC) complex
